Organism: Clostridium fessum. Proteins placed by automatic annotation (unreviewed entries).

Sub-pathway: N(1)-(5-phospho-D-ribosyl)glycinamide from 5-phospho-alpha-D-ribose 1-diphosphate
Step 1 of 2: amidophosphoribosyltransferase (EC 2.4.2.14). Genes: purF (C7U56_01955, A0A2T3FU08), C7U56_04770 (A0A2T3FVB4)
  5-phospho-beta-D-ribosylamine + L-glutamate + diphosphate = 5-phospho-alpha-D-ribose 1-diphosphate + L-glutamine + H2O [RHEA:14905]
Step 2 of 2: phosphoribosylamine--glycine ligase (EC 6.3.4.13). Genes: purD (C7U56_04950, A0A2T3FVD0)
  5-phospho-beta-D-ribosylamine + glycine + ATP = N(1)-(5-phospho-beta-D-ribosyl)glycinamide + ADP + phosphate + H(+) [RHEA:17453]

Sub-pathway: N(2)-formyl-N(1)-(5-phospho-D-ribosyl)glycinamide from N(1)-(5-phospho-D-ribosyl)glycinamide (10-formyl THF route)
Step 1 of 1: phosphoribosylglycinamide formyltransferase 1 (EC 2.1.2.2). Genes: purN (C7U56_04955, A0A2T3FVD9)
  N(1)-(5-phospho-beta-D-ribosyl)glycinamide + (6R)-10-formyltetrahydrofolate = N(2)-formyl-N(1)-(5-phospho-beta-D-ribosyl)glycinamide + (6S)-5,6,7,8-tetrahydrofolate + H(+) [RHEA:15053]

Sub-pathway: 5-amino-1-(5-phospho-D-ribosyl)imidazole from N(2)-formyl-N(1)-(5-phospho-D-ribosyl)glycinamide
Step 2 of 2: phosphoribosylformylglycinamidine cyclo-ligase (EC 6.3.3.1). Genes: purM (C7U56_04960, A0A2T3FVE6)
  2-formamido-N(1)-(5-O-phospho-beta-D-ribosyl)acetamidine + ATP = 5-amino-1-(5-phospho-beta-D-ribosyl)imidazole + ADP + phosphate + H(+) [RHEA:23032]

Sub-pathway: 5-amino-1-(5-phospho-D-ribosyl)imidazole-4-carboxylate from 5-amino-1-(5-phospho-D-ribosyl)imidazole (N5-CAIR route)
Step 2 of 2: 5-(carboxyamino)imidazole ribonucleotide mutase (EC 5.4.99.18). Genes: purE (C7U56_04965, A0A2T3FVG6)
  5-carboxyamino-1-(5-phospho-D-ribosyl)imidazole + H(+) = 5-amino-1-(5-phospho-D-ribosyl)imidazole-4-carboxylate [RHEA:13193]

Sub-pathway: 5-amino-1-(5-phospho-D-ribosyl)imidazole-4-carboxamide from 5-amino-1-(5-phospho-D-ribosyl)imidazole-4-carboxylate
Step 1 of 2: phosphoribosylaminoimidazolesuccinocarboxamide synthase (EC 6.3.2.6). Genes: purC (C7U56_05085, A0A2T3FPU8)
  5-amino-1-(5-phospho-D-ribosyl)imidazole-4-carboxylate + L-aspartate + ATP = (2S)-2-[5-amino-1-(5-phospho-beta-D-ribosyl)imidazole-4-carboxamido]succinate + ADP + phosphate + 2 H(+) [RHEA:22628]
Step 2 of 2: adenylosuccinate lyase (EC 4.3.2.2). Genes: C7U56_12670 (A0A2T3FLC4)
  N(6)-(1,2-dicarboxyethyl)-AMP = fumarate + AMP [RHEA:16853]
  (2S)-2-[5-amino-1-(5-phospho-beta-D-ribosyl)imidazole-4-carboxamido]succinate = 5-amino-1-(5-phospho-beta-D-ribosyl)imidazole-4-carboxamide + fumarate [RHEA:23920]

Pathway: IMP biosynthesis via de novo pathway (purine metabolism) in Clostridium fessum.
